MapMan bin: RNA biosynthesis > RNA polymerase II-dependent transcription > transcription co-activation > SAGA complex > SPT recruitment module
Species: Zea mays
Database: MapMan bin assignment (MapMan store resource 537)
Identifier: 15.3.4.3.3
Parent bin: RNA biosynthesis > RNA polymerase II-dependent transcription > transcription co-activation > SAGA complex
Child terms with annotated genes: RNA biosynthesis > RNA polymerase II-dependent transcription > transcription co-activation > SAGA complex > SPT recruitment module > assembly platform component TRA1 (1); RNA biosynthesis > RNA polymerase II-dependent transcription > transcription co-activation > SAGA complex > SPT recruitment module > component ADA1 (9); RNA biosynthesis > RNA polymerase II-dependent transcription > transcription co-activation > SAGA complex > SPT recruitment module > component SPT20/ADA5 (1); RNA biosynthesis > RNA polymerase II-dependent transcription > transcription co-activation > SAGA complex > SPT recruitment module > component HAF/TAF1 (1); RNA biosynthesis > RNA polymerase II-dependent transcription > transcription co-activation > SAGA complex > SPT recruitment module > component SPT3/TAF13 (1)

RNA biosynthesis > RNA polymerase II-dependent transcription > transcription co-activation > SAGA complex > SPT recruitment module > assembly platform component TRA1 (1):
LOC100382790

RNA biosynthesis > RNA polymerase II-dependent transcription > transcription co-activation > SAGA complex > SPT recruitment module > component ADA1 (9):
LOC100193654, LOC100216774, LOC100272667, LOC100273788, LOC100275576, LOC100383983, LOC103645818, LOC103650260, LOC103653535

RNA biosynthesis > RNA polymerase II-dependent transcription > transcription co-activation > SAGA complex > SPT recruitment module > component SPT20/ADA5 (1):
LOC103654689

RNA biosynthesis > RNA polymerase II-dependent transcription > transcription co-activation > SAGA complex > SPT recruitment module > component HAF/TAF1 (1):
LOC103638720

RNA biosynthesis > RNA polymerase II-dependent transcription > transcription co-activation > SAGA complex > SPT recruitment module > component SPT3/TAF13 (1):
LOC100282526
